Organism: Haemophilus ducreyi 35000HP, genome GCF_000007945.1 (Gammaproteobacteria); 6 of 8 orthologous groups of one pathway present.

- UbiE, Ubiquinone/menaquinone biosynthesis C-methylase UbiE/MenG (COG2226): HD_RS02925 (WP_010944685.1, 259 aa), HD_RS04335 (WP_010944973.1, 250 aa), HD_RS06865 (WP_010945480.1, 258 aa)
- BioF, 7-keto-8-aminopelargonate synthetase (COG0156; EC 2.3.1.47): HD_RS06875 (WP_010945482.1, 387 aa)
  6-carboxyhexanoyl-[ACP] + L-alanine + H(+) = (8S)-8-amino-7-oxononanoate + holo-[ACP] + CO2
- BioA, Adenosylmethionine-8-amino-7-oxononanoate aminotransferase (COG0161; EC 2.6.1.62): HD_RS06880 (WP_010945483.1, 437 aa)
  (8S)-8-amino-7-oxononanoate + S-adenosyl-L-methionine = S-adenosyl-4-methylsulfanyl-2-oxobutanoate + (7R,8S)-7,8-diammoniononanoate
- BioD, Dethiobiotin synthetase (COG0132; EC 6.3.3.3): HD_RS06060 (WP_041603703.1, 239 aa), HD_RS06860 (WP_010945479.1, 211 aa)
  (7R,8S)-7,8-diammoniononanoate + CO2 + ATP = (4R,5S)-dethiobiotin + ADP + phosphate + 3 H(+)
- BioB, Biotin synthase (COG0502; EC 2.8.1.6): HD_RS04150 (WP_010944936.1, 334 aa)
  (4R,5S)-dethiobiotin + (sulfur carrier)-SH + 2 reduced [2Fe-2S]-[ferredoxin] + 2 S-adenosyl-L-methionine = (sulfur carrier)-H + biotin + 2 5'-deoxyadenosine + 2 L-methionine + 2 oxidized [2Fe-2S]-[ferredoxin]
- BirA2, Biotin-protein ligase (COG0340; EC 6.3.4.15): HD_RS00365 (WP_041603323.1, 253 aa)
  biotin + L-lysyl-[protein] + ATP = N(6)-biotinyl-L-lysyl-[protein] + AMP + diphosphate + H(+)
Not found in this genome: CypX (COG2124), BioW (COG1424)

Pathway or system: Biotin biosynthesis.
